A KEGG organism pathway
Organism: Nitratidesulfovibrio vulgaris Miyazaki F (Prokaryotes > Bacteria > Thermodesulfobacteriota > Nitratidesulfovibrio)
The steps and any description are KEGG's general ones. This genome's genes are matched to them by orthology.

Reactions:
  1-Hydroxymethylnaphthalene => 1-Naphthaldehyde. 1-Hydroxymethylnaphthalene + NAD+ <=> 1-Naphthaldehyde + NADH + H+ (R06917, EC 1.1.1.1). Catalysed by alcohol dehydrogenase: DvMF_1315, DvMF_1433, DvMF_0330; acetaldehyde dehydrogenase / alcohol dehydrogenase: DvMF_2322; alcohol dehydrogenase: DvMF_0321.
  (2-Naphthyl)methanol => 2-Naphthaldehyde. (2-Naphthyl)methanol + NAD+ <=> 2-Naphthaldehyde + NADH + H+ (R06927, EC 1.1.1.1). Catalysed by alcohol dehydrogenase: DvMF_1315, DvMF_1433, DvMF_0330; acetaldehyde dehydrogenase / alcohol dehydrogenase: DvMF_2322; alcohol dehydrogenase: DvMF_0321.

The pathway described above: Naphthalene degradation - Nitratidesulfovibrio vulgaris Miyazaki F
KEGG pathway dvm00626
Class: Metabolism > Xenobiotics biodegradation and metabolism
